Organism: Hyphomicrobium denitrificans ATCC 51888. Proteins placed by automatic annotation (unreviewed entries).

Sub-pathway: 7,8-dihydrofolate from 2-amino-4-hydroxy-6-hydroxymethyl-7,8-dihydropteridine diphosphate and 4-aminobenzoate
Step 2 of 2: tetrahydrofolate synthase (EC 6.3.2.17); dihydrofolate synthase (EC 6.3.2.12). Genes: Hden_2316 (D8JRC8)
  (6S)-5,6,7,8-tetrahydrofolyl-(gamma-L-Glu)(n) + L-glutamate + ATP = (6S)-5,6,7,8-tetrahydrofolyl-(gamma-L-Glu)(n+1) + ADP + phosphate + H(+) [RHEA:10580]
  7,8-dihydropteroate + L-glutamate + ATP = 7,8-dihydrofolate + ADP + phosphate + H(+) [RHEA:23584]
  (6R)-5,10-methylenetetrahydrofolyl-(gamma-L-Glu)(n) + L-glutamate + ATP = (6R)-5,10-methylenetetrahydrofolyl-(gamma-L-Glu)(n+1) + ADP + phosphate + H(+) [RHEA:51912]
  10-formyltetrahydrofolyl-(gamma-L-Glu)(n) + L-glutamate + ATP = 10-formyltetrahydrofolyl-(gamma-L-Glu)(n+1) + ADP + phosphate + H(+) [RHEA:51904]

Sub-pathway: 5,6,7,8-tetrahydrofolate from 7,8-dihydrofolate
Step 1 of 1: dihydrofolate reductase (EC 1.5.1.3). Genes: Hden_0270 (D8JQU3)
  (6S)-5,6,7,8-tetrahydrofolate + NADP(+) = 7,8-dihydrofolate + NADPH + H(+) [RHEA:15009]

Not placed at a step:
Other members. Genes: Hden_1482 (D8JXT5)

Pathway: tetrahydrofolate biosynthesis (cofactor biosynthesis) in Hyphomicrobium denitrificans ATCC 51888.
